One subsystem of AGORA2 Edwardsiella tarda EIB202, a genome-scale metabolic model of Edwardsiella tarda EIB202, version 2.01: 19 reactions and 21 genes.

reaction | equation | compartment | EC | gene rule | PMID
Amylomaltase (maltotriose) | Maltose + maltotriose => D-glucose + Maltotetraose | cytosol | 2.4.1.25 | ETAE_RS15425 | -
beta-glucosidase (methyl-alpha-D-glucoside) | H2O + alpha-Methyl-D-glucoside <=> D-glucose + methanol | cytosol | 3.2.1.21 | WP_014524146.1 or bglX or ETAE_RS13875 | -
beta-glucosidase | H2O + beta-Methylglucoside <=> D-glucose + methanol | cytosol | 3.2.1.21 | bglX or WP_014524146.1 or ETAE_RS13875 | -
Sucrose:sucrose 1F-beta-D-fructosyltransferase | 2 Sucrose <=> 1F-beta-D-Fructosylsucrose + D-glucose | cytosol | - | ETAE_RS05885 or pncB | -
Amylomaltase (maltotetraose) | Maltose + Maltotetraose => D-glucose + maltopentaose | cytosol | 2.4.1.25 | ETAE_RS15425 | -
Amylomaltase (maltopentaose) | Maltose + maltopentaose => D-glucose + Maltohexaose | cytosol | 2.4.1.25 | ETAE_RS15425 | -
Amylomaltase (maltohexaose) | Maltose + Maltohexaose => D-glucose + maltoheptaose | cytosol | 2.4.1.25 | ETAE_RS15425 | -
Maltodextrin phosphorylase (maltoheptaose) | maltoheptaose + phosphate <=> D-Glucose 1-phosphate + Maltohexaose | cytosol | 2.4.1.1 | ETAE_RS15420 or malP | -
3 phospho D glyceroyl phosphate alpha D glucose 1 phosphate 6 phosphotransferase | 3-Phospho-D-glyceroyl phosphate + D-Glucose 1-phosphate <=> 3-Phospho-D-glycerate + Alpha-D-Glucose 1,6-bisphosphate | cytosol | - | ETAE_RS16090 | -
Maltodextrin phosphorylase (maltopentaose) | maltopentaose + phosphate <=> D-Glucose 1-phosphate + Maltotetraose | cytosol | 2.4.1.1 | ETAE_RS15420 or malP | -
Maltodextrin phosphorylase (maltohexaose) | Maltohexaose + phosphate <=> D-Glucose 1-phosphate + maltopentaose | cytosol | 2.4.1.1 | ETAE_RS15420 or malP | -
1,4-beta-D-Glucan glucohydrolase | cellobiose + H2O => 2 D-glucose | cytosol | 3.2.1.21 | (ETAE_RS13875 or bglX or WP_014524146.1) or ETAE_RS09035 | -
beta-glucoside kinase, cellobiose kinase | ATP + cellobiose => 6-Phospho-beta-D-glucosyl-(1,4)-D-glucose + ADP + H+ | cytosol | - | ETAE_RS08815 or L1P05_RS09085 | -
glycogen synthase (ADPGlc) | ADP alpha-D-glucoside(2-) => ADP + Glycogen + H+ | cytosol | 2.4.1.21 | ETAE_RS15450 | -
glycogen phosphorylase | Glycogen + phosphate => D-Glucose 1-phosphate | cytosol | - | (ETAE_RS15420 or malP) or (glgP or L1P05_RS12850 or ETAE_RS12475 or ETAE_RS15455) | -
Alpha-Glucosidase | H2O + Maltose => 2 D-glucose | cytosol | 3.2.1.20 | ETAE_RS04520 | -
maltose-6-phosphate hydrolase | H2O + Maltose 6-phosphate => D-Glucose 6-phosphate + D-glucose | cytosol | 3.2.1.122 | - | -
Alpha, Alpha-Trehalase | H2O + Trehalose => 2 D-glucose | cytosol | 3.2.1.28 | ETAE_RS14095 or uidA | -
UDPglucose Pyrophosphohydrolase | H2O + UDPglucose => D-Glucose 1-phosphate + 2 H+ + UMP | cytosol | 3.6.1.45, 3.6.1.8, 3.6.1.9 | ETAE_RS04885 | -

Genes: ETAE_RS15425, ETAE_RS13875, bglX, WP_014524146.1, ETAE_RS09035, ETAE_RS08815, L1P05_RS09085, ETAE_RS16090, ETAE_RS15420, malP, glgP, L1P05_RS12850, ETAE_RS12475, ETAE_RS15455, ETAE_RS15450, ETAE_RS04520, ETAE_RS05885, pncB, ETAE_RS14095, uidA, ETAE_RS04885

Subsystem: Starch and sucrose metabolism